Pathway: Biotin metabolism - Halosimplex litoreum
KEGG pathway hlt00780
Organism: Halosimplex litoreum (Prokaryotes > Archaea > Methanobacteriota > Halosimplex)
The steps and any description are KEGG's general ones. This genome's genes are matched to them by orthology.
Class: Metabolism > Metabolism of cofactors and vitamins

Biotin (vitamin H or vitamin B7) is the essential cofactor of biotin-dependent carboxylases, such as pyruvate carboxylase and acetyl-CoA carboxylase. Mammals cannot synthesize biotin, while in bacteria, fungi, and plants it is synthesized from pimelate thioester through different pathways. In E. coli and many organisms, pimelate thioester is derived from malonyl-ACP. The pathway starts with the methylation to malonyl-ACP methyl ester, followed by the fatty acid chain elongation cycle to form pimeloyl-ACP methyl ester, which is then demethylated to form pimeloyl-ACP. Pimeloyl-ACP is converted to biotin through the final four steps in the biotin bicyclic ring assembly, which are conserved among biotin-producing organisms. In B. subtilis, biotin is derived from pimeloyl-ACP formed by oxidative cleavage of long-chain acyl-ACPs. Some bacteria synthesize biotin from pimeloyl-CoA derived from pimelate. Biotin is covalently attached to biotin-dependent carboxylase by biotin protein ligase, also known as holocarboxylase synthase in mammals, to form an active holocarboxylase. After degradation of the biotinylated carboxylase into biocytin, it is further degraded by biotinidase to release free biotin, which is recycled in holocarboxylase synthesis. Biotin is catabolized by beta-oxidation of the valeric acid side chain or oxidation of sulfur in the heterocyclic ring.

## Biotin biosynthesis, BioU pathway, pimeloyl-ACP/CoA => biotin (module M00950, complete in this genome)
1) Pimeloyl-[acyl-carrier protein] => 8-Amino-7-oxononanoate. Pimeloyl-[acyl-carrier protein] + L-Alanine <=> 8-Amino-7-oxononanoate + Acyl-carrier protein + CO2 (R10124, EC 2.3.1.47). Catalysed by 8-amino-7-oxononanoate synthase: I7X12_20060.
2) New starting compound: Pimeloyl-CoA => 8-Amino-7-oxononanoate. Pimeloyl-CoA + L-Alanine <=> 8-Amino-7-oxononanoate + CoA + CO2 (R03210, EC 2.3.1.47). Catalysed by 8-amino-7-oxononanoate synthase: I7X12_20060.
3) 8-Amino-7-oxononanoate => 8-Amino-7-(carboxyamino)nonanoate. 8-Amino-7-oxononanoate + Protein lysine + CO2 <=> 8-Amino-7-(carboxyamino)nonanoate + [Protein]-(S)-2-amino-6-oxohexanoate (R12935, EC 2.6.1.121). Catalysed by 8-amino-7-oxononanoate carboxylating dehydrogenase: I7X12_20070.
4) 8-Amino-7-(carboxyamino)nonanoate => Dethiobiotin. 8-Amino-7-(carboxyamino)nonanoate + ATP <=> Dethiobiotin + ADP + Orthophosphate (R12934, EC 6.3.3.3). Catalysed by dethiobiotin synthetase: bioD (I7X12_20055).
5) Dethiobiotin => Biotin. Dethiobiotin + Sulfur donor + 2 S-Adenosyl-L-methionine + 2 e- + 2 H+ <=> Biotin + 2 L-Methionine + 2 5'-Deoxyadenosine (R01078, EC 2.8.1.6). Catalysed by biotin synthase: bioB (I7X12_20075).

## Further reactions
- 3-Ketoglutaryl-[acp] methyl ester => 3-Hydroxyglutaryl-[acp] methyl ester. 3-Ketoglutaryl-[acp] methyl ester + NADPH + H+ <=> 3-Hydroxyglutaryl-[acp] methyl ester + NADP+ (R10116, EC 1.1.1.100). Catalysed by 3-oxoacyl-[acyl-carrier protein] reductase: I7X12_14745, I7X12_04900, I7X12_08460, I7X12_12195, I7X12_19990.
- 3-Ketopimeloyl-[acp] methyl ester => 3-Hydroxypimeloyl-[acp] methyl ester. 3-Ketopimeloyl-[acp] methyl ester + NADPH + H+ <=> 3-Hydroxypimeloyl-[acp] methyl ester + NADP+ (R10120, EC 1.1.1.100). Catalysed by 3-oxoacyl-[acyl-carrier protein] reductase: I7X12_14745, I7X12_04900, I7X12_08460, I7X12_12195, I7X12_19990.
- 7,8-Diaminononanoate => Dethiobiotin. ATP + 7,8-Diaminononanoate + CO2 <=> ADP + Orthophosphate + Dethiobiotin (R03182, EC 6.3.3.3). Catalysed by dethiobiotin synthetase: bioD.
- Biotin => Biotinyl-5'-AMP. ATP + Biotin <=> Diphosphate + Biotinyl-5'-AMP (R01074, EC 6.3.4.15). Catalysed by BirA family transcriptional regulator, biotin operon repressor / biotin---[acetyl-CoA-carboxylase] ligase: I7X12_15305.
- Biotinyl-5'-AMP => Holo-[carboxylase]. Biotinyl-5'-AMP + Apo-[carboxylase] <=> AMP + Holo-[carboxylase] (R05145, EC 6.3.4.15). Catalysed by BirA family transcriptional regulator, biotin operon repressor / biotin---[acetyl-CoA-carboxylase] ligase: I7X12_15305.

## Modules complete in this genome
- Biotin biosynthesis, BioU pathway, pimeloyl-ACP/CoA => biotin (M00950)
